A KEGG organism pathway
Organism: Kaustia mangrovi (Prokaryotes > Bacteria > Alphaproteobacteria > Kaustia)
Derived from the reference map by orthology, which does not show that the pathway is active here.

Interactions and regulation (reference wiring, genes placed by orthology)
- Key: -> activation, -| inhibition, => induced expression, =| repressed expression, --- binding, -+- dissociation, ..> indirect effect, -/- lost interaction, ... state change.
- HW532_19880 [iscS] -> sseA
- HW532_19880 [iscS] -> HW532_11325 [tusA]
- moaD/HW532_12755 [moaD] --- moeB/HW532_07805 [moeZR]
- moaD/HW532_12755 [moaD] -> HW532_13445 [MOCS2B]
- HW532_19880 [iscS] -> moeB/HW532_07805 [moeZR]

Genes
- HW532_19880: cysteine desulfurase [K04487; EC 2.8.1.7]
- sseA (HW532_02685): 3-mercaptopyruvate sulfurtransferase [K01011; EC 2.8.1.1, 2.8.1.2]
- HW532_11325: sulfurtransferase TusA family protein [K04085; EC 2.8.1.-]
- mnmA (HW532_15910): tRNA 2-thiouridine(34) synthase MnmA [K00566; EC 2.8.1.13]
- HW532_13445: molybdenum cofactor biosynthesis protein MoaE [K03635; EC 2.8.1.12]
- moaA (HW532_19950): GTP 3',8-cyclase MoaA [K03639; EC 4.1.99.22]
- HW532_12755: hypothetical protein [K03636]
- moaD (HW532_17165): molybdopterin converting factor subunit 1 [K03636]
- moeB (HW532_12155): molybdopterin-synthase adenylyltransferase MoeB [K21029; EC 2.7.7.80]
- HW532_07805: HesA/MoeB/ThiF family protein [K21147; EC 2.7.7.80, 2.7.7.-, 2.8.1.11, 2.8.1.-]
- moaC (HW532_01285): cyclic pyranopterin monophosphate synthase MoaC [K03637; EC 4.6.1.17]
- moaB (HW532_04955): molybdenum cofactor biosynthesis protein B [K03638; EC 2.7.7.75]
- thiS (HW532_07795): sulfur carrier protein ThiS [K03154]

This pathway is Sulfur relay system - Kaustia mangrovi.
KEGG pathway kmn04122
Class: Genetic Information Processing > Folding, sorting and degradation
